Organism: Mesonia algae. Proteins placed by automatic annotation (unreviewed entries).

Sub-pathway: (S)-malate from fumarate
Step 1 of 1: fumarate hydratase (EC 4.2.1.2). Genes: fumC (LX95_00684, A0A2W7I6U5)
  (S)-malate = fumarate + H2O [RHEA:12460]

Sub-pathway: isocitrate from oxaloacetate
Step 1 of 2: citrate synthase (unknown stereospecificity) (EC 2.3.3.16); citrate (Si)-synthase (EC 2.3.3.1). Genes: LX95_02598 (A0A2W7HVA8)
  oxaloacetate + acetyl-CoA + H2O = citrate + CoA + H(+) [RHEA:16845]
Step 2 of 2: aconitate hydratase (EC 4.2.1.3). Genes: LX95_00735 (A0A2W7I6Y9), LX95_02152 (A0A2W7IK95)
  citrate = D-threo-isocitrate [RHEA:10336]

Sub-pathway: succinate from succinyl-CoA (ligase route)
Step 1 of 1: succinate--CoA ligase (ADP-forming) (EC 6.2.1.5); succinate--CoA ligase (GDP-forming) (EC 6.2.1.4). Genes: sucC (LX95_02303, A0A2W7I148), sucD (LX95_00707, A0A2W7ISG7)
  succinate + ATP + CoA = succinyl-CoA + ADP + phosphate [RHEA:17661]
  GTP + succinate + CoA = succinyl-CoA + GDP + phosphate [RHEA:22120]

Pathway: tricarboxylic acid cycle (carbohydrate metabolism) in Mesonia algae.
